CDP-diacylglycerol biosynthesis in Rheinheimera salexigens

Class: Phospholipid metabolism. Proteins placed by automatic annotation (unreviewed entries).

Sub-pathway: CDP-diacylglycerol from sn-glycerol 3-phosphate
Step 1 of 3: glycerol-3-phosphate 1-O-acyltransferase (EC 2.3.1.15). Genes: plsB (BI198_00575, A0A1E7QA31)
  sn-glycerol 3-phosphate + an acyl-CoA = a 1-acyl-sn-glycero-3-phosphate + CoA [RHEA:15325]
Step 2 of 3: 1-acylglycerol-3-phosphate O-acyltransferase (EC 2.3.1.51). Genes: BI198_15435 (A0A1E7QAB6)
  a 1-acyl-sn-glycero-3-phosphate + an acyl-CoA = a 1,2-diacyl-sn-glycero-3-phosphate + CoA [RHEA:19709]
Step 3 of 3: phosphatidate cytidylyltransferase (EC 2.7.7.41). Genes: BI198_14125 (A0A1E7Q8R8)
  a 1,2-diacyl-sn-glycero-3-phosphate + CTP + H(+) = a CDP-1,2-diacyl-sn-glycerol + diphosphate [RHEA:16229]
